# Lipid metabolism > glycerolipid biosynthesis > triacylglycerol > acyl-CoA:diacylglycerol acyltransferase activities > acyl-CoA:diacylglycerol acyltransferase (DGAT1)

Organism: Utricularia gibba
Source: MapMan bin assignment (PLAZA 5.0)

Genes assigned to this bin (1):
- unitig_8.g4318

Identifier: 5.2.3.1.1
Parent bin: Lipid metabolism > glycerolipid biosynthesis > triacylglycerol > acyl-CoA:diacylglycerol acyltransferase activities
